Arginine and proline metabolism in Corynebacterium casei LMG S 19264
Subsystem of AGORA2 Corynebacterium casei LMG S 19264, a genome-scale metabolic model of Corynebacterium casei LMG S 19264, version 2.01. It holds 18 reactions and 14 genes.

1. 5-deoxyadenosine nuclosidase
   5-Deoxyadenosine + H2O -> 5-deoxyribose + Adenine  (cytosol)

2. acetylornithine transaminase, EC 2.6.1.11
   N(2)-acetyl-L-ornithine + 2-Oxoglutarate <-> 2-acetamido-5-oxopentanoate + L-glutamate  (cytosol)
   Genes: CCASEI_RS07790

3. glutamate 5-kinase, EC 2.7.2.11
   ATP + L-glutamate -> ADP + L-Glutamate 5-phosphate  (cytosol)
   Genes: CCASEI_RS10915

4. Glutamate-5-semialdehyde dehydrogenase, reversible, EC 1.2.1.41
   L-Glutamate 5-phosphate + H+ + NADPH <-> L-Glutamate 5-semialdehyde + NADP+ + phosphate  (cytosol)
   Genes: CCASEI_RS10880

5. ornithine transacetylase, EC 2.3.1.35
   N(2)-acetyl-L-ornithine + L-glutamate <-> N-acetyl-L-glutamate(2-) + Ornithine  (cytosol)
   Genes: CCASEI_RS07800

6. acetylglutamate kinase, EC 2.7.2.8
   N-acetyl-L-glutamate(2-) + ATP -> N-acetyl-L-gamma-glutamyl phosphate(3-) + ADP  (cytosol)
   Genes: CCASEI_RS07795

7. ornithine cyclodeaminase, EC 4.3.1.12
   Ornithine -> Ammonium + L-proline  (cytosol)
   Genes: CCASEI_RS03820 or CCASEI_RS04855 or CCASEI_RS00970

8. L-ProlineNADP+ 5-oxidoreductase, EC 1.5.1.2
   NADP+ + L-proline <-> 1-Pyrroline-5-carboxylate + 2 H+ + NADPH  (cytosol)
   Genes: CCASEI_RS02295

9. L-ProlineNAD+ 5-Oxidoreductase, EC 1.5.1.2, 1.5.99.8
   NAD+ + L-proline -> 1-Pyrroline-5-carboxylate + 2 H+ + NADH  (cytosol)
   Genes: CCASEI_RS02295

10. Proline Dehydrogenase, EC 1.5.-.-, 1.5.99.8
   FAD + L-proline -> 1-Pyrroline-5-carboxylate + FADH2 + H+  (cytosol)
   Genes: CCASEI_RS12960

11. allophanate hydrolase, EC 3.5.1.54
   Allophanate + H2O + 3 H+ -> 2 CO2 + 2 Ammonium  (cytosol)
   Genes: CCASEI_RS13280 and unknown gene

12. amidase, EC 3.5.1.4
   4-Guanidinobutanamide + H2O -> 4-Guanidinobutanoate + Ammonium  (cytosol)
   Genes: CCASEI_RS12915

13. amidase, EC 3.5.1.4
   H2O + 2-Phenylacetamide -> Ammonium + phenylacetate  (cytosol)
   Genes: CCASEI_RS12915

14. amidase, EC 3.5.1.4
   Acetamide + H2O -> Acetate + Ammonium  (cytosol)
   Genes: CCASEI_RS12915

15. amidase, EC 3.5.1.4
   Acrylamide + H2O -> acrylate + Ammonium  (cytosol)
   Genes: CCASEI_RS12915

16. L-Erythro-4-Hydroxyglutamate:2-Oxoglutarate Aminotransferase, EC 2.6.1.1
   2-Oxoglutarate + erythro-4-hydroxy-L-glutamate(1-) -> 4-hydroxy-2-oxoglutarate(2-) + L-glutamate  (cytosol)
   Genes: CCASEI_RS04035

17. methylthioadenosine nucleosidase, EC 3.2.2.16
   5-Methylthioadenosine + H2O -> 5-Methylthio-D-ribose + Adenine  (cytosol)
   Genes: CCASEI_RS12970 and CCASEI_RS12970

18. Proline dehydrogenase (trans-4-Hydroxy-L-proline), EC 1.5.99.8
   trans-4-hydroxy-L-proline + FAD <-> L-1-Pyrroline-3-hydroxy-5-carboxylate + FADH2 + H+  (cytosol)
   Genes: CCASEI_RS12960